Organism: Ramphastos sulfuratus. Proteins placed by automatic annotation (unreviewed entries).

Member: NADP-retinol dehydrogenase (EC 1.1.1.300). Genes: Rdh10 (RAMSUL_R07835, A0A852C0N0)
  all-trans-retinol + NADP(+) = all-trans-retinal + NADPH + H(+) [RHEA:25033]

Pathway: retinol metabolism (cofactor metabolism) in Ramphastos sulfuratus.
